Organism: Saccharomyces cerevisiae

Inferred computationally, by protein orthology, from the curated human pathway; names of forms and residue numbers follow that pathway's proteins.

Steps, following the curated links (steps without a link are placed after those that make their inputs):

Step 1. Activation of EPACs by cAMP
Inputs: LTE1(1-923) [plasma membrane] + 2 cAMP [cytosol]
Outputs: RAPGEF3:cAMP complex [plasma membrane]
Where:
  cAMP = 3',5'-cyclic AMP(1-)
  RAPGEF3:cAMP complex = complex of LTE1(1-923), cAMP
Evidence (PubMed): 9789079, 16076873
Next: step 2

Step 2. Activation of Rap1 by membrane-associated GEFs
Inputs: GTP [cytosol] + RAP1:GDP [plasma membrane]
Outputs: GDP [cytosol] + RAP1:GTP [plasma membrane]
Catalysed by: LTE1(1-923) [plasma membrane], guanyl-nucleotide exchange factor activity
Where:
  RAP1:GDP = complex of RAP1A (RSR1), GDP
  RAP1:GTP = complex of GTP, RAP1A (RSR1)
Evidence (PubMed): 16757337, 15334074, 15469846, 16076873, 12585966

Step 3. Activation of Rap1 by cytosolic GEFs
Inputs: GTP [cytosol] + RAP1:GDP [plasma membrane]
Outputs: GDP [cytosol] + RAP1:GTP [plasma membrane]
Catalysed by: CalDAG-GEFs:DAG:Ca2+ [plasma membrane], guanyl-nucleotide exchange factor activity
Where:
  CalDAG-GEFs:DAG:Ca2+ = complex of Ca2+, CalDAG-GEFs, DAG
  CalDAG-GEFs = any of Homologues of RASGRP2, Homologues of RASGRP1
  Homologues of RASGRP2 = any of CDC25(1-609), BUD5(1-609)
  Homologues of RASGRP1 = any of CDC25(1-797), BUD5(1-797)
  DAG = 1,2-diacyl-sn-glycerol
Evidence (PubMed): 16757337, 15334074, 15469846, 16076873, 12585966

Members (4): BUD5, CDC25, LTE1, RSR1

These steps make up the pathway: Rap1 signalling
Reactome R-SCE-392517

Parent pathway: Adaptive Immune System

Evidence (PubMed): 16076873